Folate biosynthesis - Pogoniulus pusillus (red-fronted tinkerbird)
KEGG pathway ppus00790
Organism: Pogoniulus pusillus (red-fronted tinkerbird) (Eukaryotes > Animals > Birds > other Telluraves)
Projected from a reference pathway through KEGG orthologs, so not all of it need apply to this organism.
Only part of this genome's gene assignments is listed here.
Class: Metabolism > Metabolism of cofactors and vitamins

Tetrahydrobiopterin biosynthesis, GTP => BH4 (module M00842, complete in this genome)
1. GTP => Formamidopyrimidine nucleoside triphosphate. GTP + H2O <=> Formamidopyrimidine nucleoside triphosphate (R00428, EC 3.5.4.16). Catalysed by GTP cyclohydrolase IA: GCH1 (135176783).
2. Formamidopyrimidine nucleoside triphosphate => 2,5-Diaminopyrimidine nucleoside triphosphate. Formamidopyrimidine nucleoside triphosphate + H2O <=> 2,5-Diaminopyrimidine nucleoside triphosphate + Formate (R05046, EC 3.5.4.16). Catalysed by GTP cyclohydrolase IA: GCH1.
3. 2,5-Diaminopyrimidine nucleoside triphosphate <=> 2,5-Diamino-6-(5'-triphosphoryl-3',4'-trihydroxy-2'-oxopentyl)-amino-4-oxopyrimidine (R05048, EC 3.5.4.16). Catalysed by GTP cyclohydrolase IA: GCH1.
4. 2,5-Diamino-6-(5'-triphosphoryl-3',4'-trihydroxy-2'-oxopentyl)-amino-4-oxopyrimidine => 7,8-Dihydroneopterin 3'-triphosphate. 7,8-Dihydroneopterin 3'-triphosphate + H2O <=> 2,5-Diamino-6-(5'-triphosphoryl-3',4'-trihydroxy-2'-oxopentyl)-amino-4-oxopyrimidine (R04639, EC 3.5.4.16). Catalysed by GTP cyclohydrolase IA: GCH1.
5. 7,8-Dihydroneopterin 3'-triphosphate => 6-Pyruvoyltetrahydropterin. 7,8-Dihydroneopterin 3'-triphosphate <=> 6-Pyruvoyltetrahydropterin + Triphosphate (R04286, EC 4.2.3.12). Catalysed by 6-pyruvoyltetrahydropterin/6-carboxytetrahydropterin synthase: PTS (135191066).
6. 6-Pyruvoyltetrahydropterin => Tetrahydrobiopterin. Tetrahydrobiopterin + 2 NADP+ <=> 6-Pyruvoyltetrahydropterin + 2 NADPH + 2 H+ (R08208, EC 1.1.1.153). Catalysed by sepiapterin reductase: SPR (135179804).

Molybdenum cofactor biosynthesis, GTP => molybdenum cofactor (module M00880, complete in this genome)
1. GTP => (8S)-3',8-Cyclo-7,8-dihydroguanosine 5'-triphosphate. GTP + S-Adenosyl-L-methionine + Reduced acceptor <=> (8S)-3',8-Cyclo-7,8-dihydroguanosine 5'-triphosphate + 5'-Deoxyadenosine + L-Methionine + Acceptor (R09394, EC 4.1.99.22). Catalysed by GTP 3',8-cyclase / cyclic pyranopterin monophosphate synthase: MOCS1 (135183386).
2. (8S)-3',8-Cyclo-7,8-dihydroguanosine 5'-triphosphate => Precursor Z. (8S)-3',8-Cyclo-7,8-dihydroguanosine 5'-triphosphate + H2O <=> Precursor Z + Diphosphate (R11372, EC 4.6.1.17). Catalysed by GTP 3',8-cyclase / cyclic pyranopterin monophosphate synthase: MOCS1.
3. Precursor Z => Molybdopterin. Precursor Z + 2 Thiocarboxy-[sulfur-carrier protein] <=> Molybdopterin + 2 Sulfur-carrier protein (R09395, EC 2.8.1.12). Catalysed by molybdopterin synthase catalytic subunit: MOCS2 (135173626).
4. Molybdopterin => Adenylated molybdopterin. ATP + Molybdopterin <=> Diphosphate + Adenylated molybdopterin (R09726, EC 2.7.7.75). Catalysed by gephyrin: GPHN (135177378).
5. Adenylated molybdopterin => Molybdoenzyme molybdenum cofactor. Adenylated molybdopterin + Molybdate <=> Molybdoenzyme molybdenum cofactor + AMP + H2O (R09735, EC 2.10.1.1). Catalysed by gephyrin: GPHN.

Tetrahydrofolate biosynthesis, GTP => THF (module M00126, partly present)
1. GTP => Formamidopyrimidine nucleoside triphosphate. Reaction R00428 (GCH1), as in step 1 of module M00842.
2. Formamidopyrimidine nucleoside triphosphate => 2,5-Diaminopyrimidine nucleoside triphosphate. Reaction R05046 (GCH1), as in step 2 of module M00842.
3. 2,5-Diaminopyrimidine nucleoside triphosphate => 2,5-Diamino-6-(5'-triphosphoryl-3',4'-trihydroxy-2'-oxopentyl)-amino-4-oxopyrimidine. Reaction R05048 (GCH1), as in step 3 of module M00842.
4. 2,5-Diamino-6-(5'-triphosphoryl-3',4'-trihydroxy-2'-oxopentyl)-amino-4-oxopyrimidine => 7,8-Dihydroneopterin 3'-triphosphate. Reaction R04639 (GCH1), as in step 4 of module M00842.
5. 7,8-Dihydroneopterin 3'-triphosphate => Dihydroneopterin phosphate. Reaction R04638.
6. Dihydroneopterin phosphate => 7,8-Dihydroneopterin. Reaction R04621.
  Alternative to steps 5-6: 7,8-Dihydroneopterin 3'-triphosphate => 7,8-Dihydroneopterin. 7,8-Dihydroneopterin 3'-triphosphate + 3 H2O <=> 7,8-Dihydroneopterin + 3 Orthophosphate (R04620, EC 3.1.3.1). Catalysed by alkaline phosphatase: 135186726.
7. 7,8-Dihydroneopterin => 6-(Hydroxymethyl)-7,8-dihydropterin. Reaction R03504.
8. 6-(Hydroxymethyl)-7,8-dihydropterin => 6-Hydroxymethyl-7,8-dihydropterin diphosphate. Reaction R03503.
9. From the product of step 7: 6-(Hydroxymethyl)-7,8-dihydropterin => Dihydropteroate. Reaction R03066.
10. From the product of step 8: 6-Hydroxymethyl-7,8-dihydropterin diphosphate => Dihydropteroate. Reaction R03067.
11. Dihydropteroate => Dihydrofolate. ATP + Dihydropteroate + L-Glutamate <=> ADP + Orthophosphate + Dihydrofolate (R02237, EC 6.3.2.17). Catalysed by folylpolyglutamate synthase: FPGS (135190131).
12. Dihydrofolate <=> Tetrahydrofolate. Tetrahydrofolate + NAD+ <=> Dihydrofolate + NADH + H+ (R00936, EC 1.5.1.3). Catalysed by dihydrofolate reductase: DHFR (135193087). Alternatively: Tetrahydrofolate + NADP+ <=> Dihydrofolate + NADPH + H+ (R00939, EC 1.5.1.3). Catalysed by dihydrofolate reductase: DHFR.

Further reactions
  7,8-Dihydroneopterin 3'-triphosphate => 6-Carboxy-5,6,7,8-tetrahydropterin. 7,8-Dihydroneopterin 3'-triphosphate + H2O <=> 6-Carboxy-5,6,7,8-tetrahydropterin + Acetaldehyde + Triphosphate (R09959, EC 4.1.2.50). Catalysed by 6-pyruvoyltetrahydropterin/6-carboxytetrahydropterin synthase: PTS.
  Dihydrofolate <=> Folate. Dihydrofolate + NAD+ <=> Folate + NADH + H+ (R02235, EC 1.5.1.3). Catalysed by dihydrofolate reductase: DHFR.
  Folate => Tetrahydrofolate. Tetrahydrofolate + 2 NAD+ <=> Folate + 2 NADH + 2 H+ (R00937, EC 1.5.1.3). Catalysed by dihydrofolate reductase: DHFR.
  Tetrahydrofolate <=> THF-L-glutamate. ATP + Tetrahydrofolate + L-Glutamate <=> ADP + Orthophosphate + THF-L-glutamate (R00942, EC 6.3.2.17). Catalysed by folylpolyglutamate synthase: FPGS.
  Folate => Tetrahydrofolate. Tetrahydrofolate + 2 NADP+ <=> Folate + 2 NADPH + 2 H+ (R00940, EC 1.5.1.3). Catalysed by dihydrofolate reductase: DHFR.
  Dihydrofolate <=> Folate. Dihydrofolate + NADP+ <=> Folate + NADPH + H+ (R02236, EC 1.5.1.3). Catalysed by dihydrofolate reductase: DHFR.
  6-Pyruvoyltetrahydropterin => 6-Lactoyl-5,6,7,8-tetrahydropterin. 6-Lactoyl-5,6,7,8-tetrahydropterin + NADP+ <=> 6-Pyruvoyltetrahydropterin + NADPH + H+ (R04285, EC 1.1.1.184). Catalysed by carbonyl reductase 1: 135180176.
  6-Lactoyl-5,6,7,8-tetrahydropterin => Tetrahydrobiopterin. Tetrahydrobiopterin + NADP+ <=> 6-Lactoyl-5,6,7,8-tetrahydropterin + NADPH + H+ (R01813, EC 1.1.1.153). Catalysed by sepiapterin reductase: SPR.
  Tetrahydrobiopterin => 4a-Hydroxytetrahydrobiopterin. L-Phenylalanine + Tetrahydrobiopterin + Oxygen <=> L-Tyrosine + 4a-Hydroxytetrahydrobiopterin (R07211, EC 1.14.16.1). Catalysed by phenylalanine-4-hydroxylase: PAH (135181572).
  4a-Hydroxytetrahydrobiopterin => Dihydrobiopterin. 4a-Hydroxytetrahydrobiopterin <=> Dihydrobiopterin + H2O (R04734, EC 4.2.1.96). Catalysed by 4a-hydroxytetrahydrobiopterin dehydratase: PCBD1 (135176520), PCBD2 (135185434).
  Dihydrobiopterin <=> Tetrahydrobiopterin. Dihydrobiopterin + NADH + H+ <=> Tetrahydrobiopterin + NAD+ (R01793, EC 1.5.1.34). Catalysed by dihydropteridine reductase: QDPR (135179498).
  Tetrahydrobiopterin => 4a-Hydroxytetrahydrobiopterin. L-Tyrosine + Tetrahydrobiopterin + Oxygen <=> 3,4-Dihydroxy-L-phenylalanine + 4a-Hydroxytetrahydrobiopterin (R07212, EC 1.14.16.2). Catalysed by tyrosine 3-monooxygenase: 135181620, TH (135186309).
  Tetrahydrobiopterin => 4a-Hydroxytetrahydrobiopterin. L-Tryptophan + Tetrahydrobiopterin + Oxygen <=> 5-Hydroxy-L-tryptophan + 4a-Hydroxytetrahydrobiopterin (R07213, EC 1.14.16.4). Catalysed by tryptophan 5-monooxygenase: TPH1 (135186143), TPH2 (135187505).
  Dihydrobiopterin <=> Tetrahydrobiopterin. Dihydrobiopterin + NADPH + H+ <=> Tetrahydrobiopterin + NADP+ (R01794, EC 1.5.1.34). Catalysed by dihydropteridine reductase: QDPR.
  7,8-Dihydrobiopterin => Tetrahydrobiopterin. Tetrahydrobiopterin + NADP+ <=> 7,8-Dihydrobiopterin + NADPH + H+ (R11765, EC 1.5.1.3). Catalysed by dihydrofolate reductase: DHFR.
  Sepiapterin => 7,8-Dihydrobiopterin. 7,8-Dihydrobiopterin + NADP+ <=> Sepiapterin + NADPH + H+ (R02975, EC 1.1.1.153, 1.1.1.184). Catalysed by sepiapterin reductase: SPR; carbonyl reductase 1: 135180176.
  6-Pyruvoyltetrahydropterin => 6-(1'-Hydroxy-2'-oxopropyl)-tetrahydropterin. 6-(1'-Hydroxy-2'-oxopropyl)-tetrahydropterin + NADP+ <=> 6-Pyruvoyltetrahydropterin + NADPH + H+ (R11763, EC 1.1.1.153). Catalysed by sepiapterin reductase: SPR.
  Molybdoenzyme molybdenum cofactor => Thio-molybdenum cofactor. Molybdoenzyme molybdenum cofactor + L-Cysteine + Reduced acceptor + H+ <=> Thio-molybdenum cofactor + L-Alanine + H2O + Acceptor (R11583, EC 2.8.1.9). Catalysed by molybdenum cofactor sulfurtransferase: MOCOS (135178936).
  THF-polyglutamate <=> THF-polyglutamate. ATP + THF-polyglutamate(n) + L-Glutamate <=> ADP + Orthophosphate + THF-polyglutamate(n+1) (R04241, EC 6.3.2.17). Catalysed by folylpolyglutamate synthase: FPGS.
  THF-polyglutamate => Tetrahydrofolate. THF-polyglutamate + (n-1) H2O <=> Tetrahydrofolate + (n-1) L-Glutamate (R04242, EC 3.4.19.9). Catalysed by gamma-glutamyl hydrolase: GGH (135189960).

Modules complete in this genome
  Tetrahydrobiopterin biosynthesis, GTP => BH4 (M00842)
  Molybdenum cofactor biosynthesis, GTP => molybdenum cofactor (M00880)
